O-Antigen nucleotide sugar biosynthesis - Leptotrichia buccalis
KEGG pathway lba00541
Organism: Leptotrichia buccalis (Prokaryotes > Bacteria > Fusobacteriota > Leptotrichia)
Projected from a reference pathway through KEGG orthologs, so not all of it need apply to this organism.
Class: Metabolism > Glycan biosynthesis and metabolism

dTDP-L-Rha biosynthesis, Glc-1P => dTDP-L-Rha (module M00793, complete in this genome):
1) D-Glucose 1-phosphate => dTDP-glucose. dTTP + D-Glucose 1-phosphate <=> Diphosphate + dTDP-glucose (R02328, EC 2.7.7.24). Catalysed by glucose-1-phosphate thymidylyltransferase: Lebu_2163.
2) dTDP-glucose => dTDP-4-oxo-6-deoxy-D-glucose. dTDP-glucose <=> dTDP-4-oxo-6-deoxy-D-glucose + H2O (R06513, EC 4.2.1.46). Catalysed by dTDP-glucose 4,6-dehydratase: Lebu_2210.
3) dTDP-4-oxo-6-deoxy-D-glucose <=> dTDP-4-dehydro-beta-L-rhamnose (R06514, EC 5.1.3.13). Catalysed by dTDP-4-dehydrorhamnose 3,5-epimerase: Lebu_2208.
4) dTDP-4-dehydro-beta-L-rhamnose => dTDP-L-rhamnose. dTDP-L-rhamnose + NADP+ <=> dTDP-4-dehydro-beta-L-rhamnose + NADPH + H+ (R02777, EC 1.1.1.133). Catalysed by dTDP-4-dehydrorhamnose reductase: Lebu_2146.

Further reactions:
  D-Mannose 1-phosphate <=> GDP-mannose. GTP + D-Mannose 1-phosphate <=> Diphosphate + GDP-mannose (R00885, EC 2.7.7.13). Catalysed by mannose-1-phosphate guanylyltransferase: Lebu_0519.
  D-Glucose 1-phosphate <=> UDP-glucose. UTP + D-Glucose 1-phosphate <=> Diphosphate + UDP-glucose (R00289, EC 2.7.7.9). Catalysed by UTP--glucose-1-phosphate uridylyltransferase: Lebu_1186.
  N-Acetyl-alpha-D-glucosamine 1-phosphate => UDP-N-acetyl-alpha-D-glucosamine. UTP + N-Acetyl-alpha-D-glucosamine 1-phosphate <=> Diphosphate + UDP-N-acetyl-alpha-D-glucosamine (R00416, EC 2.7.7.23). Catalysed by bifunctional UDP-N-acetylglucosamine pyrophosphorylase / glucosamine-1-phosphate N-acetyltransferase: Lebu_2019.

Other genes on the map:
  Lebu_1942: UDP-glucose 4-epimerase [K01784; EC 5.1.3.2]
  Lebu_2134: mannose-6-phosphate isomerase, class I [K01809; EC 5.3.1.8]

Modules complete in this genome:
  CMP-KDO biosynthesis, ribulose-5P => CMP-KDO (M00063)
  dTDP-L-Rha biosynthesis, Glc-1P => dTDP-L-Rha (M00793)
